# Caprolactam degradation - Agrilutibacter solisilvae
KEGG pathway lsf00930
Organism: Agrilutibacter solisilvae (Prokaryotes > Bacteria > other Gammaproteobacteria > Agrilutibacter)
The steps and any description are KEGG's general ones. This genome's genes are matched to them by orthology.
Only part of this genome's gene assignments is listed here.
Class: Metabolism > Xenobiotics biodegradation and metabolism

Reactions
- 5-Carboxy-2-pentenoyl-CoA => (3S)-3-Hydroxyadipyl-CoA. 5-Carboxy-2-pentenoyl-CoA + H2O <=> (3S)-3-Hydroxyadipyl-CoA (R06942, EC 4.2.1.17). Catalysed by 3-hydroxyacyl-CoA dehydrogenase / enoyl-CoA hydratase / 3-hydroxybutyryl-CoA epimerase: I8J32_016435.
- (3S)-3-Hydroxyadipyl-CoA => 3-Oxoadipyl-CoA. (3S)-3-Hydroxyadipyl-CoA + NAD+ <=> 3-Oxoadipyl-CoA + NADH + H+ (R06941, EC 1.1.1.35). Catalysed by 3-hydroxyacyl-CoA dehydrogenase / enoyl-CoA hydratase / 3-hydroxybutyryl-CoA epimerase: I8J32_016435.
